Organism: Pseudomonas lini. Proteins placed by automatic annotation (unreviewed entries).

Sub-pathway: L-cysteine from L-serine
Step 2 of 2: cysteine synthase (EC 2.5.1.47). Genes: SAMN04490191_5737 (A0A0J6HIQ8), SAMN04490191_5604 (A0A0J6HKH5)
  O-acetyl-L-serine + hydrogen sulfide = L-cysteine + acetate [RHEA:14829]

Pathway: L-cysteine biosynthesis (amino-acid biosynthesis) in Pseudomonas lini.
